Coenzyme A biosynthesis in Planococcus maritimus

Class: Cofactor biosynthesis. Proteins placed by automatic annotation (unreviewed entries).

Sub-pathway: CoA from (R)-pantothenate
Step 1 of 5: pantothenate kinase (EC 2.7.1.33). Genes: coaX (H1Q58_00345, A0A7D7R0J2)
  (R)-pantothenate + ATP = (R)-4'-phosphopantothenate + ADP + H(+) [RHEA:16373]
Step 3 of 5: phosphopantothenoylcysteine decarboxylase (EC 4.1.1.36); phosphopantothenate--cysteine ligase (CTP) (EC 6.3.2.5). Genes: coaBC (H1Q58_10190, A0A7D7MGP1)
  N-[(R)-4-phosphopantothenoyl]-L-cysteine + H(+) = (R)-4'-phosphopantetheine + CO2 [RHEA:16793]
  (R)-4'-phosphopantothenate + L-cysteine + CTP = N-[(R)-4-phosphopantothenoyl]-L-cysteine + CMP + diphosphate + H(+) [RHEA:19397]
Step 4 of 5: pantetheine-phosphate adenylyltransferase (EC 2.7.7.3). Genes: coaD (H1Q58_10440, A0A150W7T1)
  (R)-4'-phosphopantetheine + ATP + H(+) = 3'-dephospho-CoA + diphosphate [RHEA:19801]
Step 5 of 5: dephospho-CoA kinase (EC 2.7.1.24). Genes: coaE (H1Q58_06645, A0A7D7MD73)
  3'-dephospho-CoA + ATP = ADP + CoA + H(+) [RHEA:18245]
